Biotin biosynthesis in Oleidesulfovibrio alaskensis G20

Genome GCF_000012665.1 (Thermodesulfobacteriota); 6 of 8 orthologous groups present.

- UbiE, Ubiquinone/menaquinone biosynthesis C-methylase UbiE/MenG (COG2226): DDE_RS00040 (WP_011366210.1, 246 aa), DDE_RS05605 (WP_011367249.1, 253 aa), DDE_RS10100 (WP_234702922.1, 229 aa), DDE_RS10725 (WP_011368206.1, 403 aa), DDE_RS14400 (WP_011368886.1, 306 aa), DDE_RS14625 (WP_011368933.1, 240 aa), DDE_RS16245 (WP_011369231.1, 243 aa), DDE_RS17410 (WP_011366562.1, 764 aa), DDE_RS18160 (WP_148204160.1, 266 aa)
- BioF, 7-keto-8-aminopelargonate synthetase (COG0156; EC 2.3.1.47): DDE_RS12270 (WP_011368492.1, 385 aa)
- BioA, Adenosylmethionine-8-amino-7-oxononanoate aminotransferase (COG0161; EC 2.6.1.62): DDE_RS12240 (WP_011368486.1, 459 aa)
- BioD, Dethiobiotin synthetase (COG0132; EC 6.3.3.3): DDE_RS12275 (WP_011368493.1, 238 aa)
- BioB, Biotin synthase (COG0502; EC 2.8.1.6): DDE_RS10475 (WP_011368159.1, 337 aa), DDE_RS12235 (WP_011368485.1, 324 aa)
- BirA2, Biotin-protein ligase (COG0340; EC 6.3.4.15): DDE_RS09580 (WP_011367984.1, 299 aa), DDE_RS12230 (WP_011368484.1, 343 aa)
Not found in this genome: CypX (COG2124), BioW (COG1424)
